# Ether lipid metabolism - Amycolatopsis coloradensis
KEGG pathway acor00565
Organism: Amycolatopsis coloradensis (Prokaryotes > Bacteria > Actinomycetota > Amycolatopsis)
Genes are placed on KEGG's reference pathway by orthology. The organism may not use every step.
Only part of this genome's gene assignments is listed here.
Class: Metabolism > Lipid metabolism

Reactions
  O-1-Alk-1-enyl-2-acyl-sn-glycero-3-phosphoethanolamine => 1-Alkenyl-2-acylglycerol. O-1-Alk-1-enyl-2-acyl-sn-glycero-3-phosphoethanolamine + H2O <=> 1-Alkenyl-2-acylglycerol + Ethanolamine phosphate (R07381, EC 3.1.4.3). Catalysed by phospholipase C: LCL61_29220, LCL61_31850.
  Acylglycerone phosphate => O-Alkylglycerone phosphate. Acylglycerone phosphate + Long-chain alcohol <=> O-Alkylglycerone phosphate + Long-chain acid anion (R04311, EC 2.5.1.26). Catalysed by alkyldihydroxyacetonephosphate synthase: LCL61_10405.
